Ubiquinone and other terpenoid-quinone biosynthesis - Pseudomonas cichorii
KEGG pathway pci00130
Organism: Pseudomonas cichorii (Prokaryotes > Bacteria > other Gammaproteobacteria > Pseudomonas)
Projected from a reference pathway through KEGG orthologs, so not all of it need apply to this organism.
Only part of this genome's gene assignments is listed here.
Class: Metabolism > Metabolism of cofactors and vitamins

Ubiquinone (UQ), also called coenzyme Q, and plastoquinone (PQ) are electron carriers in oxidative phosphorylation and photosynthesis, respectively. The quinoid nucleus of ubiquinone is derived from the shikimate pathway; 4-hydroxybenzoate is directly formed from chorismate in bacteria, while it can be formed from either chorismate or tyrosine in yeast. The following biosynthesis of terpenoid moiety involves reactions of prenylation, decarboxylation, and three hydroxylations alternating with three methylations. The order of these reactions are somewhat different between bacteria and yeast. Phylloquinone (vitamin K1), menaquinone (vitamin K2), and tocopherol (vitamin E) are fat-soluble vitamins. Phylloquinone is a compound present in all photosynthetic plants serving as a cofactor for photosystem I-mediated electron transport. Menaquinone is an obligatory component of the electron-transfer pathway in bacteria.

Reactions:
  Chorismate <=> Isochorismate (R01717, EC 5.4.4.2). Catalysed by salicylate biosynthesis isochorismate synthase: PCH70_21630.
  1,4-Dihydroxy-2-naphthoyl-CoA => 1,4-Dihydroxy-2-naphthoate. 1,4-Dihydroxy-2-naphthoyl-CoA + H2O <=> 1,4-Dihydroxy-2-naphthoate + CoA (R07262, EC 3.1.2.28). Catalysed by 1,4-dihydroxy-2-naphthoyl-CoA hydrolase: PCH70_30530.
  4-Hydroxy-3-polyprenylbenzoate => 2-Polyprenylphenol. 2-Polyprenylphenol + CO2 <=> 4-Hydroxy-3-polyprenylbenzoate (R04985, EC 4.1.1.98). Catalysed by 4-hydroxy-3-polyprenylbenzoate decarboxylase: PCH70_02450; flavin prenyltransferase: PCH70_44900.
  4-Hydroxybenzoyl-CoA => 4-Hydroxybenzoate. 4-Hydroxybenzoyl-CoA + H2O <=> 4-Hydroxybenzoate + CoA (R01301, EC 3.1.2.23). Catalysed by 4-hydroxybenzoyl-CoA thioesterase: PCH70_13190.

Modules complete in this genome:
  Ubiquinone biosynthesis, prokaryotes, chorismate (+ polyprenyl-PP) => ubiquinol (M00117)
